# D-Amino acid metabolism - Ideonella dechloratans
KEGG pathway idc00470
Organism: Ideonella dechloratans (Prokaryotes > Bacteria > Betaproteobacteria > Ideonella)
The steps and any description are KEGG's general ones. This genome's genes are matched to them by orthology.
Class: Metabolism > Metabolism of other amino acids

[Reactions]
D-Ornithine <=> 5-Amino-2-oxopentanoic acid. D-Ornithine + 2-Oxo acid <=> 5-Amino-2-oxopentanoic acid + D-Amino acid (R02459, EC 2.6.1.21). Catalysed by D-alanine transaminase: LRM40_02420.
D-Arginine <=> 5-Guanidino-2-oxopentanoate. D-Arginine + 2-Oxo acid <=> 5-Guanidino-2-oxopentanoate + D-Amino acid (R02924, EC 2.6.1.21). Catalysed by D-alanine transaminase: LRM40_02420.
L-Alanine <=> D-Alanine (R00401, EC 5.1.1.1). Catalysed by alanine racemase: alr (LRM40_01445).
D-Alanine <=> Pyruvate. D-Alanine + 2-Oxoglutarate <=> Pyruvate + D-Glutamate (R01148, EC 2.6.1.21). Catalysed by D-alanine transaminase: LRM40_02420.
D-Alanine => D-Alanyl-D-alanine. ATP + 2 D-Alanine <=> ADP + Orthophosphate + D-Alanyl-D-alanine (R01150, EC 6.3.2.4). Catalysed by D-alanine-D-alanine ligase: LRM40_04730.
D-Alanine <=> Pyruvate. D-Amino acid + Pyruvate <=> 2-Oxo acid + D-Alanine (R01344, EC 2.6.1.21). Catalysed by D-alanine transaminase: LRM40_02420.
D-Glutamine => D-Glutamate. D-Glutamine + H2O <=> D-Glutamate + Ammonia (R01579, EC 3.5.1.2). Catalysed by glutaminase: LRM40_07225.
D-Glutamate => UDP-N-acetylmuramoyl-L-alanyl-D-glutamate. ATP + UDP-N-acetylmuramoyl-L-alanine + D-Glutamate <=> ADP + Orthophosphate + UDP-N-acetylmuramoyl-L-alanyl-D-glutamate (R02783, EC 6.3.2.9). Catalysed by UDP-N-acetylmuramoylalanine--D-glutamate ligase: murD (LRM40_04710).
L-Glutamate <=> D-Glutamate (R00260, EC 5.1.1.3). Catalysed by glutamate racemase: murI (LRM40_11205).
D-Serine <=> Pyruvate. D-Serine <=> Pyruvate + Ammonia (R00221, EC 4.3.1.18). Catalysed by D-serine dehydratase: LRM40_17425.
D-Phenylalanine => Phenylpyruvate. D-Phenylalanine + H2O + Quinone <=> Phenylpyruvate + Ammonia + Hydroquinone (R01374, EC 1.4.5.1). Catalysed by D-amino-acid dehydrogenase: LRM40_20530, LRM40_01175, LRM40_11030.
D-Phenylalanine <=> Phenylpyruvate. D-Phenylalanine + 2-Oxoglutarate <=> Phenylpyruvate + D-Glutamate (R01582, EC 2.6.1.21). Catalysed by D-alanine transaminase: LRM40_02420.
LL-2,6-Diaminoheptanedioate <=> meso-2,6-Diaminoheptanedioate (R02735, EC 5.1.1.7). Catalysed by diaminopimelate epimerase: dapF (LRM40_14885).
meso-2,6-Diaminoheptanedioate => L-Lysine. meso-2,6-Diaminoheptanedioate <=> L-Lysine + CO2 (R00451, EC 4.1.1.20). Catalysed by diaminopimelate decarboxylase: lysA (LRM40_11520).
D-Lysine => 6-Amino-2-oxohexanoate. D-Lysine + 2-Oxo acid <=> 6-Amino-2-oxohexanoate + D-Amino acid (R02851, EC 2.6.1.21). Catalysed by D-alanine transaminase: LRM40_02420.
